Pathway: Peroxisome - Cephus cinctus (wheat stem sawfly)
KEGG pathway ccin04146
Organism: Cephus cinctus (wheat stem sawfly) (Eukaryotes > Animals > Insects > Hymenoptera)
Derived from the reference map by orthology, which does not show that the pathway is active here.
Class: Cellular Processes > Transport and catabolism

Peroxisomes are essential organelles that play a key role in redox signalling and lipid homeostasis. They contribute to many crucial metabolic processes such as fatty acid oxidation, biosynthesis of ether lipids and free radical detoxification. The biogenesis of peroxisomes starts with the early peroxins PEX3, PEX16 and PEX19 and proceeds via several steps. The import of membrane proteins into peroxisomes needs PEX19 for recognition, targeting and insertion via docking at PEX3. Matrix proteins in the cytosol are recognized by peroxisomal targeting signals (PTS) and transported to the docking complex at the peroxisomal membrane. Peroxisomes' deficiencies lead to severe and often fatal inherited peroxisomal disorders (PD). PDs are usually classified in two groups. The first group is disorders of peroxisome biogenesis which include Zellweger syndrome, and the second group is single peroxisomal enzyme deficiencies.

Interactions and regulation (reference wiring, genes placed by orthology)
* Key: -> activation, -| inhibition, => induced expression, =| repressed expression, --- binding, -+- dissociation, ..> indirect effect, -/- lost interaction, ... state change.
* Pex1 is linked to Pex6 (relation type not given)
* Pex13 is linked to Pex14 (relation type not given)
* Pex5 is linked to Pex14 (relation type not given)

Genes
* Pex16 (107269711): peroxisomal membrane protein PEX16 [K13335]
* Pex3 (107269590): peroxisomal biogenesis factor 3 [K13336]
* Pex19 (107263581): peroxisomal biogenesis factor 19 [K13337]
* Pmp70 (107270023): ATP-binding cassette sub-family D member 3 [K05677; EC 7.6.2.4]
* Pex1 (107273544): peroxisome biogenesis factor 1 isoform X1 [K13338; EC 3.6.4.-]
* Pex6 (107269788): peroxisome assembly factor 2 [K13339; EC 3.6.4.-]
* Pex5 (107271090): peroxisomal targeting signal 1 receptor [K13342]
* Pex14 (107266600): peroxisomal membrane protein PEX14 [K13343]
* Pex13 (107269604): probable peroxisomal membrane protein PEX13 isoform X1 [K13344]
* Pex12 (107266640): peroxisome assembly protein 12 isoform X1 [K13345]
* Pex10 (107269834): putative peroxisomal biogenesis factor 10 [K13346; EC 2.3.2.27]
* Pex2 (107268544): peroxisome biogenesis factor 2 isoform X1 [K06664; EC 2.3.2.27, 2.3.2.36]
* 107271596: PXMP2/4 family protein 3 [K13347]
* 107272155: mpv17-like protein isoform X1 [K13348]
* 107273827: mpv17-like protein 2 [K13348]
* 107267069: mpv17-like protein 2 [K13348]
* Mpv17 (107270867): protein Mpv17 isoform X1 [K13348]
* 107262895: PXMP2/4 family protein 4 [K13349]
* Pex11ab (107272539): peroxisomal membrane protein 11B isoform X1 [K13352]
* Pex11c (107269091): peroxisomal membrane protein 11C isoform X1 [K13353]
* PMP34 (107274420): peroxisomal membrane protein PMP34 isoform X1 [K13354]
* Hacl (107263840): 2-hydroxyacyl-CoA lyase 1 isoform X1 [K12261; EC 4.1.2.63]
* Amacr (107272524): alpha-methylacyl-CoA racemase isoform X1 [K01796; EC 5.1.99.4]
* 107268778: phytanoyl-CoA dioxygenase, peroxisomal isoform X2 [K00477; EC 1.14.11.18]
* Phyhd1 (107263505): phytanoyl-CoA dioxygenase domain-containing protein 1 homolog [K00477; EC 1.14.11.18]
* Acox3 (107271152): peroxisomal acyl-coenzyme A oxidase 3 isoform X1 [K00232; EC 1.3.3.6]
* ACOX1 (107264120): probable peroxisomal acyl-coenzyme A oxidase 1 [K00232; EC 1.3.3.6]
* 107271554: peroxisomal acyl-coenzyme A oxidase 3 [K00232; EC 1.3.3.6]
* Mfe2 (107263397): peroxisomal multifunctional enzyme type 2 isoform X1 [K12405; EC 1.1.1.-, 4.2.1.107, 4.2.1.119]
* ScpX (107270428): non-specific lipid-transfer protein [K08764; EC 2.3.1.176]
* 107274442: delta(3,5)-Delta(2,4)-dienoyl-CoA isomerase, mitochondrial [K12663; EC 5.3.3.21]
* ABCD (107267268): ATP-binding cassette sub-family D member 1 [K05676; EC 7.6.2.4]
* Acsl (107264400): long-chain-fatty-acid--CoA ligase 4 isoform X1 [K01897; EC 6.2.1.3]
* 107265990: long-chain-fatty-acid--CoA ligase 5 isoform X1 [K01897; EC 6.2.1.3]
* 107274836: enoyl-CoA delta isomerase 2, mitochondrial [K13239; EC 5.3.3.8]
* 107272212: nucleoside diphosphate-linked moiety X motif 19 isoform X1 [K13355; EC 3.6.1.77]
* 107271967: carnitine O-acetyltransferase isoform X1 [K00624; EC 2.3.1.7]
* 107273358: malonyl-CoA decarboxylase, mitochondrial isoform X1 [K01578; EC 4.1.1.9]
* Dhap-at (107268976): dihydroxyacetone phosphate acyltransferase [K00649; EC 2.3.1.42]
* Agps (107275073): alkyldihydroxyacetonephosphate synthase isoform X1 [K00803; EC 2.5.1.26]
* 107265547: putative fatty acyl-CoA reductase CG5065 [K13356; EC 1.2.1.84]
* 107265827: fatty acyl-CoA reductase 1 [K13356; EC 1.2.1.84]
* 107269082: fatty acyl-CoA reductase wat [K13356; EC 1.2.1.84]
* 107269093: fatty acyl-CoA reductase wat [K13356; EC 1.2.1.84]
* 107269094: fatty acyl-CoA reductase wat [K13356; EC 1.2.1.84]
* 107270724: fatty acyl-CoA reductase 1 [K13356; EC 1.2.1.84]
* 107270992: putative fatty acyl-CoA reductase CG8306 [K13356; EC 1.2.1.84]
* 107270999: putative fatty acyl-CoA reductase CG5065 [K13356; EC 1.2.1.84]
* 107271009: putative fatty acyl-CoA reductase CG5065 isoform X1 [K13356; EC 1.2.1.84]
* 107263668: fatty acyl-CoA reductase wat isoform X1 [K13356; EC 1.2.1.84]
* 107263669: fatty acyl-CoA reductase wat isoform X1 [K13356; EC 1.2.1.84]
* 107263670: fatty acyl-CoA reductase wat isoform X1 [K13356; EC 1.2.1.84]
* 107263730: fatty acyl-CoA reductase 1 isoform X1 [K13356; EC 1.2.1.84]
* 107263756: fatty acyl-CoA reductase wat [K13356; EC 1.2.1.84]
* 107271016: putative fatty acyl-CoA reductase CG5065 [K13356; EC 1.2.1.84]
* FAR1 (107271199): putative fatty acyl-CoA reductase CG5065 [K13356; EC 1.2.1.84]
* 107271209: putative fatty acyl-CoA reductase CG5065 [K13356; EC 1.2.1.84]
* 107263769: fatty acyl-CoA reductase wat [K13356; EC 1.2.1.84]
* 107263779: putative fatty acyl-CoA reductase CG5065 [K13356; EC 1.2.1.84]
* 107267227: probable phosphomevalonate kinase isoform X4 [K13273; EC 2.7.4.2]
* 107271039: uncharacterized protein LOC107271039 [K13273; EC 2.7.4.2]
* Agxt (107269243): serine--pyruvate aminotransferase isoform X1 [K00830; EC 2.6.1.44, 2.6.1.45, 2.6.1.51]
* Daao2 (107271773): D-aspartate oxidase [K00273; EC 1.4.3.3]
* Daao1 (107273573): D-aspartate oxidase [K00272; EC 1.4.3.1]
* Idh (107273539): isocitrate dehydrogenase [NADP] cytoplasmic [K00031; EC 1.1.1.42]
* Hmgcl (107271451): hydroxymethylglutaryl-CoA lyase, mitochondrial [K01640; EC 4.1.3.4]
* Hao (107271084): peroxisomal (S)-2-hydroxy-acid oxidase isoform X1 [K11517; EC 1.1.3.15]
* Cat (107272249): catalase isoform X2 [K03781; EC 1.11.1.6]
* Prx5 (107270728): peroxiredoxin-5, mitochondrial [K11187; EC 1.11.1.24]
* Sod1 (107274641): superoxide dismutase [Cu-Zn] [K04565; EC 1.15.1.1]
* 107267804: superoxide dismutase [Cu-Zn], chloroplastic [K04565; EC 1.15.1.1]
* 107267887: superoxide dismutase [Cu-Zn] isoform X1 [K04565; EC 1.15.1.1]
* Sod2 (107269965): superoxide dismutase [Mn], mitochondrial [K04564; EC 1.15.1.1]
* Prx2 (107265494): peroxiredoxin 1 [K13279; EC 1.11.1.24]
* 107267190: peroxiredoxin 1-like [K13279; EC 1.11.1.24]
* 107269143: xanthine dehydrogenase/oxidase isoform X1 [K00106; EC 1.17.1.4, 1.17.3.2]
* ry (107270342): xanthine dehydrogenase [K00106; EC 1.17.1.4, 1.17.3.2]
* DHRS4 (107273966): dehydrogenase/reductase SDR family member 4 isoform X1 [K11147; EC 1.1.-.-]
